Pathway: Bacterial chemotaxis - Acidovorax facilis
KEGG pathway afac02030
Organism: Acidovorax facilis (Prokaryotes > Bacteria > Betaproteobacteria > Acidovorax)
Projected from a reference pathway through KEGG orthologs, so not all of it need apply to this organism.
Only part of this genome's gene assignments is listed here.
Class: Cellular Processes > Cell motility

Chemotaxis is the process by which cells sense chemical gradients in their environment and then move towards more favorable conditions. In chemotaxis, events at the receptors control autophosphorylation of the CheA histidine kinase, and the phosphohistidine is the substrate for the response regulator CheY, which catalyzes the transfer of the phosphoryl group to a conserved aspartate. The resulting CheY-P can interact with the switch mechanism in the motor. This interaction causes a change in behavior, such as in direction or speed of rotation of flagella.

Interactions and regulation (reference wiring, genes placed by orthology)
Key: -> activation, -| inhibition, => induced expression, =| repressed expression, --- binding, -+- dissociation, ..> indirect effect, -/- lost interaction, ... state change.
fliM ..> motA

Genes
fliM (ACN9MJ_21980): flagellar motor switch protein FliM [K02416]
motA (ACN9MJ_22090): chemotaxis protein MotA [K02556]
ACN9MJ_04535: methyl-accepting chemotaxis protein [K03406]
ACN9MJ_11610: methyl-accepting chemotaxis protein [K03406]
ACN9MJ_17390: methyl-accepting chemotaxis protein [K03406]
ACN9MJ_18725: methyl-accepting chemotaxis protein [K03776]
